Pathway: beta-Lactam resistance - Vibrio anguillarum NB10
KEGG pathway vau01501
Organism: Vibrio anguillarum NB10 (Prokaryotes > Bacteria > other Gammaproteobacteria > Vibrio)
Derived from the reference map by orthology, which does not show that the pathway is active here.
Class: Human Diseases > Drug resistance: antimicrobial

[Interactions and regulation (reference wiring, genes placed by orthology)]
Key: -> activation, -| inhibition, => induced expression, =| repressed expression, --- binding, -+- dissociation, ..> indirect effect, -/- lost interaction, ... state change.
ompU -> beta-Lactam antibiotics
beta-Lactam antibiotics -| mrcA; mrdA; ftsI; the complex of VANGNB10_cI2640 [acrB]/VANGNB10_cI0794 [acrB] + VANGNB10_cI2639 [acrA]/VANGNB10_cI0793 [acrA] + tolC
beta-Lactam antibiotics -> VANGNB10_cI2086 [ampG]; oppA group (oppA, oppB, oppC, oppD, oppF) (indirect effect)
oppA group -> nagZ (indirect effect)
VANGNB10_cI2086 [ampG] -> nagZ (indirect effect)
Transcriptional regulator =| VANGNB10_cI2639 [acrA]/VANGNB10_cI0793 [acrA]; VANGNB10_cI2640 [acrB]/VANGNB10_cI0794 [acrB]

[Genes]
ompU (VANGNB10_cI0532c): Major outer membrane protein OmpU [K08720]
VANGNB10_cI2086: MSF transporter, putative AmpG-like protein [K08218]
nagZ (VANGNB10_cI0618): Beta-N-acetylhexosaminidase [K01207; EC 3.2.1.52]
oppA (VANGNB10_cI1747c): Oligopeptide ABC transporter, periplasmic oligopeptide-binding protein [K15580]
oppB (VANGNB10_cI1746c): Oligopeptide ABC transporter, permease protein [K15581]
oppC (VANGNB10_cI1745c): Oligopeptide ABC transporter, permease protein [K15582]
oppD (VANGNB10_cI1744c): Oligopeptide transport ATP-binding protein D [K15583]
oppF (VANGNB10_cI1743c): Oligopeptide transport ATP-binding protein F [K10823]
Transcriptional regulator (VANGNB10_cI2638): HTH-type? [K18136]
VANGNB10_cI2639: putative multidrug transporter, HlyD family [K03585]
VANGNB10_cI0793: putative secretion protein, HlyD family [K03585]
VANGNB10_cI2640: putative integral membrane component of multidrug efflux system [K18138]
VANGNB10_cI0794: putative multidrug resistance protein [K18138]
tolC (VANGNB10_cI2200): Outer membrane protein, TolC [K12340]
mrcA (VANGNB10_cI2389): penicillin-binding protein 1A [K05366; EC 2.4.99.28, 3.4.16.4]
mrdA (VANGNB10_cI0826c): penicillin-binding protein 2 (pbp-2) [K05515; EC 3.4.16.4]
ftsI (VANGNB10_cI2175c): Peptidoglycan glycosyltransferase 3 [K03587; EC 3.4.16.4]
